Protein digestion and absorption - Sciurus carolinensis (gray squirrel)
KEGG pathway ncar04974
Organism: Sciurus carolinensis (gray squirrel) (Eukaryotes > Animals > Mammals > Rodents)
Genes are placed on KEGG's reference pathway by orthology. The organism may not use every step.
Class: Organismal Systems > Digestive system

Interactions and regulation (reference wiring, genes placed by orthology):
Key: -> activation, -| inhibition, => induced expression, =| repressed expression, --- binding, -+- dissociation, ..> indirect effect, -/- lost interaction, ... state change.
Hydrochloric acid -> 124960389 [PGA]

Genes:
Dpp4 (124980626): dipeptidyl peptidase 4 [K01278; EC 3.4.14.5]
Prcp (124958034): lysosomal Pro-X carboxypeptidase-like isoform X1 [K01285; EC 3.4.16.2]
Cpb1 (124993158): carboxypeptidase B-like [K01291; EC 3.4.17.2]
124976257: LOW QUALITY PROTEIN: carboxypeptidase A2-like [K01298; EC 3.4.17.15]
Cpa2 (124991175): carboxypeptidase A2 [K01298; EC 3.4.17.15]
Cpb2 (124984469): carboxypeptidase B2 [K01300; EC 3.4.17.20]
124967034: chymotrypsinogen B-like [K01310; EC 3.4.21.1]
Ctrb2 (124967339): chymotrypsinogen B2 [K01310; EC 3.4.21.1]
124990387: cationic trypsin-3-like [K01312; EC 3.4.21.4]
124990388: anionic trypsin-2 isoform X1 [K01312; EC 3.4.21.4]
124990389: cationic trypsin-3-like [K01312; EC 3.4.21.4]
124990390: cationic trypsin-3 [K01312; EC 3.4.21.4]
124990392: cationic trypsin-3-like [K01312; EC 3.4.21.4]
124994091: proproteinase E-like [K01345; EC 3.4.21.70]
124966507: chymotrypsin-like elastase family member 2A [K01346; EC 3.4.21.71]
Mme (124993153): neprilysin [K01389; EC 3.4.24.11]
Mep1a (124989508): LOW QUALITY PROTEIN: meprin A subunit alpha-like [K01395; EC 3.4.24.18]
Fxyd2 (124960527): sodium\/potassium-transporting ATPase subunit gamma-like isoform X1 [K01538]
Atp1a3 (124967385): sodium/potassium-transporting ATPase subunit alpha-3 isoform X1 [K01539; EC 7.2.2.13]
124979517: sodium/potassium-transporting ATPase subunit alpha-2 [K01539; EC 7.2.2.13]
Atp1a1 (124981180): LOW QUALITY PROTEIN: sodium/potassium-transporting ATPase subunit alpha-1-like [K01539; EC 7.2.2.13]
Atp1b1 (124961571): sodium/potassium-transporting ATPase subunit beta [K01540]
Atp1b4 (124972490): sodium/potassium-transporting ATPase subunit beta [K01540]
Atp1b2 (124981128): sodium/potassium-transporting ATPase subunit beta [K01540]
Atp1b3 (124992537): sodium/potassium-transporting ATPase subunit beta [K01540]
Kcne3 (124959924): potassium voltage-gated channel Isk-related subfamily E member 3 [K04897]
Kcnk5 (124987950): potassium channel subfamily K member 5 [K04916]
Kcnq1 (124960101): potassium voltage-gated channel subfamily KQT member 1 isoform X1 [K04926]
Kcnn4 (124965998): potassium intermediate/small conductance calcium-activated channel subfamily N member 4 [K04945]
Kcnj13 (124979103): potassium inwardly-rectifying channel subfamily J member 13 [K05006]
Slc6a19 (124987074): sodium-dependent neutral amino acid transporter B(0)AT1 isoform X1 [K05334]
Slc1a1 (124964655): excitatory amino acid transporter 3 [K05612]
Slc1a5 (124967446): solute carrier family 1 (neutral amino acid transporter), member 5 [K05616]
Slc8a1 (124963285): solute carrier family 8 (sodium/calcium exchanger) [K05849]
Slc8a2 (124966297): solute carrier family 8 (sodium/calcium exchanger) [K05849]
Slc8a3 (124977782): solute carrier family 8 (sodium/calcium exchanger) [K05849]
124960389: pepsin A-5-like [K06002; EC 3.4.23.1]
Col1a1 (124979730): collagen alpha-1(I) chain [K06236]
Col1a2 (124990983): collagen alpha-2(I) chain [K06236]
Col4a5 (124971912): LOW QUALITY PROTEIN: collagen alpha-5(IV) chain-like [K06237]
Col4a6 (124971964): collagen alpha-6(IV) chain-like [K06237]
Col4a4 (124980724): collagen alpha-4(IV) chain-like [K06237]
Col4a3 (124980725): LOW QUALITY PROTEIN: collagen alpha-3(IV) chain-like [K06237]
Col4a2 (124984841): collagen alpha-2(IV) chain [K06237]
Col4a1 (124984842): collagen alpha-1(IV) chain [K06237]
Col6a3 (124979729): LOW QUALITY PROTEIN: collagen alpha-3(VI) chain-like [K06238]
Col6a6 (124992315): collagen alpha-6(VI) chain [K06238]
Col6a2 (124992486): LOW QUALITY PROTEIN: collagen alpha-2(VI) chain-like [K06238]
Col6a5 (124992986): collagen alpha-5(VI) chain-like [K06238]
124993408: collagen alpha-4(VI) chain-like isoform X1 [K06238]
Col6a1 (124993777): collagen alpha-1(VI) chain [K06238]
Slc3a2 (124958488): 4F2 cell-surface antigen heavy chain-like [K06519]
Col18a1 (124993775): LOW QUALITY PROTEIN: collagen alpha-1(XVIII) chain-like [K06823]
Col17a1 (124985252): collagen type XVII alpha [K07603]
Col12a1 (124988872): collagen type XII alpha [K08132]
Col14a1 (124960331): collagen type XIV alpha [K08133]
Col15a1 (124964523): collagen type XV alpha [K08135]
Slc16a10 (124989789): MFS transporter, MCT family, solute carrier family 16 (monocarboxylic acid transporters), member 10 [K08187]
Mep1b (124965368): meprin A subunit beta-like [K08606; EC 3.4.24.63]
124990912: carboxypeptidase A1 [K08779; EC 3.4.17.1]
Cpa3 (124993016): mast cell carboxypeptidase A [K08780; EC 3.4.17.1]
Ctrl (124967381): chymotrypsin-like protease CTRL-1 [K09632; EC 3.4.21.-]
Ace2 (124971823): angiotensin-converting enzyme 2 [K09708; EC 3.4.17.23]
Slc9a3 (124986704): solute carrier family 9 (sodium/hydrogen exchanger), member 3 [K12040]
Slc7a8 (124976814): solute carrier family 7 (L-type amino acid transporter), member 8 [K13781]
Slc7a7 (124974871): solute carrier family 7 (L-type amino acid transporter), member 7 [K13867]
Slc15a1 (124984909): solute carrier family 15 (oligopeptide transporter), member 1 [K14206]
Slc38a2 (124982554): solute carrier family 38 (sodium-coupled neutral amino acid transporter), member 2 [K14207]
Xpnpep2 (124971917): xaa-Pro aminopeptidase 2 isoform X1 [K14208; EC 3.4.11.9]
Slc36a4 (124959835): proton-coupled amino acid transporter 4 isoform X1 [K14209]
Slc36a3 (124986441): proton-coupled amino acid transporter 3-like [K14209]
Slc36a2 (124986977): proton-coupled amino acid transporter 2 [K14209]
Slc36a1 (124987398): proton-coupled amino acid transporter 1 [K14209]
Slc3a1 (124963197): neutral and basic amino acid transport protein rBAT-like [K14210]
Eln (124970020): elastin [K14211]
Col13a1 (124985228): collagen type XIII alpha [K16617]
Col7a1 (124992666): collagen type VII alpha [K16628]
Col21a1 (124989674): collagen type XXI alpha [K16629]
Col22a1 (124964770): collagen type XXII alpha [K16630]
Col10a1 (124989482): collagen type X alpha [K19479]
Col2a1 (124982429): collagen type II alpha [K19719]
Col3a1 (124979696): collagen alpha-1(III) chain [K19720]
Col27a1 (124964199): collagen alpha-1(XXVII) chain isoform X1 [K19721]
Col28a1 (124991936): collagen alpha-1(XXVIII) chain-like [K23619]
Col16a1 (124981653): collagen type XVI alpha [K24339]
Col19a1 (124988850): collagen type XIX alpha [K24340]
Col23a1 (124986814): collagen type XXIII alpha [K24355]
Col25a1 (124994557): collagen type XXV alpha [K24356]
Col20a1 (124976725): collagen type XX alpha [K24357]
Col26a1 (124970454): collagen type XXVI alpha (EMI domain-containing protein 2) [K24358]
